DNA replication in Kaistia hirudinis

Class: Genetic information processing. Proteins placed by automatic annotation (unreviewed entries).

Member: ribonucleoside-diphosphate reductase (EC 1.17.4.1). Genes: GGR25_001121 (A0A840AKG6), GGR25_001120 (A0A840AMF7)
  a 2'-deoxyribonucleoside 5'-diphosphate + [thioredoxin]-disulfide + H2O = a ribonucleoside 5'-diphosphate + [thioredoxin]-dithiol [RHEA:23252]
